# PRDX6
Organism: Homo sapiens
Evidence: text mining, prediction, high-throughput screens or automatic expansion of pathway diagrams; not curated as such by hand
Identifier: P30041
Protein name: Peroxiredoxin-6

Text-mined or predicted regulation:
1. PTPN1 (Tyrosine-protein phosphatase non-receptor type 1) acts on PRDX6 [REACH; PMID 23685806]
2. NFE2L2 (Nuclear factor erythroid 2-related factor 2) induces transcription of PRDX6 [ExTRI, GEREDB; PMID 18973804, 23815338]
3. SP1 (Transcription factor Sp1) induces transcription of PRDX6 [ExTRI; PMID 10395907, 22113199]
4. NFKB1 complex induces transcription of PRDX6 [ExTRI; PMID 17382207]
5. NFKB1+NFKB2 complex induces transcription of PRDX6 [ExTRI; PMID 17382207]
6. NFKB1+REL complex induces transcription of PRDX6 [ExTRI; PMID 17382207]
7. NFKB1+RELA complex induces transcription of PRDX6 [ExTRI; PMID 17382207]
8. NFKB1+RELB complex induces transcription of PRDX6 [ExTRI; PMID 17382207]
9. NFKB2 complex induces transcription of PRDX6 [ExTRI; PMID 17382207]
10. NFKB2+REL complex induces transcription of PRDX6 [ExTRI; PMID 17382207]
11. NFKB2+RELA complex induces transcription of PRDX6 [ExTRI; PMID 17382207]
12. NFKB2+RELB complex induces transcription of PRDX6 [ExTRI; PMID 17382207]
13. POU1F1 (Pituitary-specific positive transcription factor 1) induces transcription of PRDX6 [ExTRI; PMID 10395907]
14. REL complex induces transcription of PRDX6 [ExTRI; PMID 17382207]
15. RELA complex induces transcription of PRDX6 [ExTRI; PMID 17382207]
16. RELA+RELB complex induces transcription of PRDX6 [ExTRI; PMID 17382207]
17. RELB complex induces transcription of PRDX6 [ExTRI; PMID 17382207]
18. REL+RELA complex induces transcription of PRDX6 [ExTRI; PMID 17382207]
19. REL+RELB complex induces transcription of PRDX6 [ExTRI; PMID 17382207]
20. SPI1 (Transcription factor PU.1) induces transcription of PRDX6 [ExTRI; PMID 12832449]
21. TP53 (Cellular tumor antigen p53) induces transcription of PRDX6 [ExTRI; PMID 15059885]
22. Transcription factors without a cited paper, each regulates transcription of PRDX6: CEBPA, CTCF, E2F1, E2F4, EGR1, ESR1, ETS1, FOS, GATA2, HNF4A, MITF, STAT1, TFAP2C [PAZAR, DoRothEA confidence D]; KLF1, SP4, TBP [ReMap, DoRothEA confidence D]; SETDB1 [ENCODE-proximal]; USF2 [ENCODE-proximal, ReMap, DoRothEA confidence D]
23. Phosphorylation at Tyr89 by PTPN1 [REACH; PMID 23685806]